A KEGG organism pathway
Organism: Janthinobacterium svalbardensis (Prokaryotes > Bacteria > Betaproteobacteria > Janthinobacterium)
Genes are placed on KEGG's reference pathway by orthology. The organism may not use every step.

Reaction sequence 1:
(1) Oxaloacetate + Propanoyl-CoA <=> 2-Methylcitrate. 2-Methylcitrate + CoA <=> Propanoyl-CoA + Oxaloacetate + H2O (R00931, EC 2.3.3.5). Catalysed by 2-methylcitrate synthase: CNX70_18825.
(2) 2-Methylcitrate => 2-Methyl-trans-aconitate. 2-Methylcitrate <=> 2-Methyl-trans-aconitate + H2O (R11263, EC 4.2.1.117). Catalysed by 2-methylcitrate dehydratase (2-methyl-trans-aconitate forming): acnD (CNX70_18820).
(3) 2-Methyl-trans-aconitate <=> (Z)-But-2-ene-1,2,3-tricarboxylate (R11264, EC 5.3.3.-). Catalysed by 2-methylaconitate isomerase: prpF (CNX70_18815).
(4) (Z)-But-2-ene-1,2,3-tricarboxylate <=> (2S,3R)-3-Hydroxybutane-1,2,3-tricarboxylate. (2S,3R)-3-Hydroxybutane-1,2,3-tricarboxylate <=> (Z)-But-2-ene-1,2,3-tricarboxylate + H2O (R04425, EC 4.2.1.99). Catalysed by aconitate hydratase A / 2-methylisocitrate dehydratase: acnA (CNX70_21625).
(5) (2S,3R)-3-Hydroxybutane-1,2,3-tricarboxylate <=> Succinate. (2S,3R)-3-Hydroxybutane-1,2,3-tricarboxylate <=> Pyruvate + Succinate (R00409, EC 4.1.3.30). Catalysed by isocitrate/methylisocitrate lyase: CNX70_07035; methylisocitrate lyase: CNX70_18830.
(6) Succinate => Fumarate. Quinone + Succinate <=> Hydroquinone + Fumarate (R02164, EC 1.3.5.1). Catalysed by succinate dehydrogenase flavoprotein subunit: CNX70_21590; succinate dehydrogenase iron-sulfur subunit: sdhB (CNX70_21585); succinate dehydrogenase cytochrome b subunit: sdhC (CNX70_21600); succinate dehydrogenase membrane anchor subunit: sdhD (CNX70_21595).
(7) Fumarate => (S)-Malate. (S)-Malate <=> Fumarate + H2O (R01082, EC 4.2.1.2). Catalysed by fumarate hydratase, class I: CNX70_06955; fumarate hydratase, class II: fumC (CNX70_07625).
(8) (S)-Malate => Oxaloacetate. (S)-Malate + NAD+ <=> Oxaloacetate + NADH + H+ (R00342, EC 1.1.1.37). Catalysed by malate dehydrogenase: CNX70_21610. Alternatively: (S)-Malate + Quinone <=> Oxaloacetate + Hydroquinone (R00361, EC 1.1.5.4). Catalysed by malate dehydrogenase (quinone): mqo (CNX70_25600).

Further reactions:
* Propanoyl-CoA <=> Propenoyl-CoA. Electron-transferring flavoprotein + Propanoyl-CoA <=> Reduced electron-transferring flavoprotein + Propenoyl-CoA (R04432, EC 1.3.8.1). Catalysed by butyryl-CoA dehydrogenase: CNX70_00805.
* 3-Oxopropanoate => Acetyl-CoA. 3-Oxopropanoate + CoA + NAD+ <=> Acetyl-CoA + CO2 + NADH + H+ (R00705, EC 1.2.1.18, 1.2.1.27). Catalysed by malonate-semialdehyde dehydrogenase (acetylating) / methylmalonate-semialdehyde dehydrogenase: mmsA (CNX70_06105), mmsA (CNX70_12710), mmsA (CNX70_12880), mmsA (CNX70_27145).
* 3-Oxopropanoate => Acetyl-CoA. 3-Oxopropanoate + CoA + NADP+ <=> Acetyl-CoA + CO2 + NADPH + H+ (R00706, EC 1.2.1.18). Catalysed by malonate-semialdehyde dehydrogenase (acetylating) / methylmalonate-semialdehyde dehydrogenase: mmsA.
* Propanoyl-CoA <=> Propionyladenylate. Propionyladenylate + CoA <=> AMP + Propanoyl-CoA (R00926, EC 6.2.1.1, 6.2.1.17). Catalysed by acetyl-CoA synthetase: acs (CNX70_06965); propionyl-CoA synthetase: CNX70_18810.
* Propionyladenylate <=> Propanoate. ATP + Propanoate <=> Diphosphate + Propionyladenylate (R01354, EC 6.2.1.1, 6.2.1.17). Catalysed by acetyl-CoA synthetase: acs; propionyl-CoA synthetase: CNX70_18810.
* Propanoyl phosphate <=> Propanoyl-CoA. Propanoyl-CoA + Orthophosphate <=> Propanoyl phosphate + CoA (R00921, EC 2.3.1.8). Catalysed by phosphate acetyltransferase: pta (CNX70_10685), CNX70_25780.
* Enzyme N6-(dihydrolipoyl)lysine => Enzyme N6-(lipoyl)lysine. Enzyme N6-(dihydrolipoyl)lysine + NAD+ <=> Enzyme N6-(lipoyl)lysine + NADH + H+ (R07618, EC 1.8.1.4). Catalysed by dihydrolipoyl dehydrogenase: CNX70_00495, lpdA (CNX70_21535), lpdA (CNX70_24005).
* Propanoate <=> Propanoyl phosphate. ATP + Propanoate <=> ADP + Propanoyl phosphate (R01353, EC 2.7.2.1). Catalysed by acetate kinase: CNX70_25775.
* 3-Oxopropanoate <=> beta-Alanine. L-Alanine + 3-Oxopropanoate <=> Pyruvate + beta-Alanine (R00907, EC 2.6.1.18). Catalysed by beta-alanine--pyruvate transaminase: CNX70_06100.
* Acetyl-CoA => Malonyl-CoA. ATP + Acetyl-CoA + HCO3- <=> ADP + Orthophosphate + Malonyl-CoA (R00742, EC 6.4.1.2). Catalysed by acetyl-CoA carboxylase, biotin carboxylase subunit: accC (CNX70_25445); acetyl-CoA carboxylase carboxyl transferase subunit alpha: CNX70_11580; acetyl-CoA carboxylase carboxyl transferase subunit beta: CNX70_22340; acetyl-CoA carboxylase biotin carboxyl carrier protein: accB (CNX70_25440).
* (S)-Methylmalonate semialdehyde => Propanoyl-CoA. (S)-Methylmalonate semialdehyde + CoA + NAD+ <=> Propanoyl-CoA + CO2 + NADH + H+ (R00935, EC 1.2.1.27). Catalysed by malonate-semialdehyde dehydrogenase (acetylating) / methylmalonate-semialdehyde dehydrogenase: mmsA.
* Succinate <=> Succinyl-CoA. ATP + Succinate + CoA <=> ADP + Orthophosphate + Succinyl-CoA (R00405, EC 6.2.1.5). Catalysed by succinyl-CoA synthetase alpha subunit: CNX70_26540; succinyl-CoA synthetase beta subunit: CNX70_26545.
* Glycerone phosphate => Methylglyoxal. Glycerone phosphate <=> Methylglyoxal + Orthophosphate (R01016, EC 4.2.3.3). Catalysed by methylglyoxal synthase: CNX70_24435.
* Methylglyoxal => Hydroxyacetone. Methylglyoxal + NADPH + H+ <=> Hydroxyacetone + NADP+ (R02528, EC 1.1.1.-). Catalysed by NADP-dependent alcohol dehydrogenase: CNX70_03850, CNX70_20540.

Name of this pathway: Propanoate metabolism - Janthinobacterium svalbardensis
KEGG pathway jsv00640
Class: Metabolism > Carbohydrate metabolism

Modules complete in this genome:
* Methylcitrate cycle (M00982)
